One subsystem of AGORA2 Coprobacter fastidiosus NSB1, a genome-scale metabolic model of Coprobacter fastidiosus NSB1, version 2.01: 3 reactions and 9 genes.

1. Superoxide Dismutase, EC 1.15.1.1
   2 H+ + 2 superoxide -> Hydrogen peroxide + O2  (cytosol)
   Genes: NSB1T_RS15575 or NSB1T_RS24895

2. hydrogen peroxide reductase (thioredoxin), EC 1.11.1.7
   Hydrogen peroxide + Reduced thioredoxin -> 2 H2O + Oxidized thioredoxin  (cytosol)
   Genes: NSB1T_RS20275 or NSB1T_RS0115115 or NSB1T_RS19310 or NSB1T_RS27805 or NSB1T_RS21570 or NSB1T_RS23375

3. Hydrogen-Peroxide:Hydrogen-Peroxide Oxidoreductase Ec:1.11.1.6
   2 Hydrogen peroxide -> 2 H2O + O2  (cytosol)
   Genes: NSB1T_RS23795

Subsystem: ROS detoxification